1,6-anhydro-N-acetylmuramate degradation in Pseudomonas oryzae

Class: Amino-sugar metabolism. Proteins placed by automatic annotation (unreviewed entries).

Member: anhydro-N-acetylmuramic acid kinase (EC 2.7.1.170). Genes: anmK (SAMN05216221_3250, A0A1H1WYS0)
  1,6-anhydro-N-acetyl-beta-muramate + ATP + H2O = N-acetyl-D-muramate 6-phosphate + ADP + H(+) [RHEA:24952]
